One subsystem of Path2Models BMID000000141859, a genome-scale metabolic model of Malassezia globosa (strain ATCC MYA-4612 / CBS 7966): 5 reactions and 5 genes.
The model assigns no subsystems; reactions are grouped by the KEGG pathway of their KEGG reaction, so a group may be only a fragment of its pathway. Arrows are two-way because the pipeline did not curate directions.

- D-xylulose 5-phosphate(2-) ⇌ D-ribulose 5-phosphate(2-) in the intracellular. D-Ribulose-5-phosphate 3-epimerase (EC 5.1.3.1), encoded by MGL_1861.
- H(+) + D-xylulose 5-phosphate(2-) + ADP ⇌ ATP + D-Xylulose in the intracellular. ATP:D-xylulose 5-phosphotransferase (EC 2.7.1.17), encoded by MGL_3269.
- H(+) + diphosphate(3-) + UDP-D-glucose(2-) ⇌ H(+) + UTP (3-) + alpha-D-glucose 1-phosphate(2-) in the intracellular. UTP:alpha-D-glucose-1-phosphate uridylyltransferase (EC 2.7.7.9), encoded by MGL_1459.
- H2O + UDP-D-glucose(2-) + 2 NAD(+) ⇌ 3 H(+) + 2 NADH(2-) + UDP-alpha-D-glucuronate(3-) in the intracellular. UDP-glucose:NAD+ 6-oxidoreductase (EC 1.1.1.22), encoded by MGL_2955.
- H2O + NADP(+) + 2,5-dioxopentanoate ⇌ 2 H(+) + 2-oxoglutarate + NADPH in the intracellular. 2,5-dioxopentanoate:NADP+ 5-oxidoreductase (EC 1.2.1.-, 1.2.1.26, 1.2.1.3), encoded by MGL_1733.

Genes: MGL_1861, MGL_3269, MGL_1459, MGL_2955, MGL_1733

Subsystem: Pentose and glucuronate interconversions